# Photosynthesis > calvin cycle > ribulose-1,5-bisphosphat carboxylase/oxygenase (RuBisCo) activity > RuBisCo regulation > xylulose-1,5-bisphosphate phosphatase (CbbY)

Organism: Selaginella moellendorffii
Source: MapMan bin assignment (PLAZA 5.0)

Genes assigned to this bin (1):
- SMO367G1130

Identifier: 1.2.1.3.3
Parent bin: Photosynthesis > calvin cycle > ribulose-1,5-bisphosphat carboxylase/oxygenase (RuBisCo) activity > RuBisCo regulation
